Organism: Lupinus albus
Source: MapMan bin assignment (PLAZA 5.0)

Genes assigned to this bin (5):
Lalb_Chr01g0005171, Lalb_Chr03g0030011, Lalb_Chr07g0186381, Lalb_Chr14g0367551, Lalb_Chr18g0054651

MapMan bin: Phytohormone action > brassinosteroid > perception and signal transduction > protein kinase (BIN2)
Identifier: 11.3.2.3
Parent bin: Phytohormone action > brassinosteroid > perception and signal transduction
